Organism: Phyllostachys edulis
Source: MapMan bin assignment (PLAZA 5.0)

Genes assigned to this bin (1):
- PH02Gene10845

MapMan bin: External stimuli response > symbiont > symbiosis signalling pathway > ubiquitin E3 ligase (CERBERUS/LIN)
Identifier: 26.10.1.9
Parent bin: External stimuli response > symbiont > symbiosis signalling pathway
